Path2Models BMID000000140588: Pentose phosphate pathway
Organism: Frankia sp. (strain EAN1pec)
24 reactions and 49 genes.
The model assigns no subsystems; reactions are grouped by the KEGG pathway of their KEGG reaction, so a group may be only a fragment of its pathway. Arrows are two-way because the pipeline did not curate directions.

- D-fructofuranose 1,6-bisphosphate(4-) ⇌ D-glyceraldehyde 3-phosphate + glycerone phosphate in the intracellular. D-fructose-1,6-bisphosphate D-glyceraldehyde-3-phosphate-lyase (glycerone-phosphate-forming) (EC 4.1.2.13), encoded by Franean1_0217 or MetaCyc_GHPI_220_MONOMER.
- pyruvate + D-glyceraldehyde 3-phosphate ⇌ 2-dehydro-3-deoxy-6-phosphonato-D-gluconate(3-) in the intracellular. 2-dehydro-3-deoxy-D-gluconate-6-phosphate D-glyceraldehyde-3-phosphate-lyase (EC 4.1.2.-, 4.1.2.14), encoded by Franean1_7020 or Franean1_7066 or MetaCyc_GHPI_7055_MONOMER or MetaCyc_GHPI_7101_MONOMER.
- H2O + 2-dehydro-3-deoxy-6-phosphonato-D-gluconate(3-) ⇌ 6-phosphonatooxy-D-gluconate in the intracellular. 6-Phospho-D-gluconate hydro-lyase(2-dehydro-3-deoxy-6-phospho-D-gluconate-forming) (EC 4.2.1.12), encoded by Franean1_7021 or Franean1_7067 or MetaCyc_GHPI_7056_MONOMER or MetaCyc_GHPI_7102_MONOMER.
- CO(2) + D-ribulose 5-phosphate(2-) + NADPH ⇌ 6-phosphonatooxy-D-gluconate + NADP(+) in the intracellular. 6-phospho-D-gluconate:NADP+ 2-oxidoreductase (decarboxylating) (EC 1.1.1.-, 1.1.1.44), encoded by Franean1_5606 or MetaCyc_GHPI_5632_MONOMER.
- H2O + 6-O-phosphono-D-glucono-1,5-lactone ⇌ H(+) + 6-phosphonatooxy-D-gluconate in the intracellular. 6-Phospho-D-glucono-1,5-lactone lactonohydrolase (EC 3.1.1.31), encoded by Franean1_2071 or MetaCyc_GHPI_2092_MONOMER.
- H(+) + 6-phosphonatooxy-D-gluconate + ADP ⇌ ATP + D-gluconate in the intracellular. ATP:D-Gluconate 6-phosphotransferase (EC 2.7.1.12), encoded by Franean1_3301.
- H(+) + 2-dehydro-D-gluconate + NADPH ⇌ D-gluconate + NADP(+) in the intracellular. D-gluconate:NADP+ 2-oxidoreductase (EC 1.1.1.215), no gene assigned.
- H(+) + 6-O-phosphono-D-glucono-1,5-lactone + NADPH ⇌ NADP(+) + beta-D-glucose 6-phosphate(2-) in the intracellular. D-glucose-6-phosphate:NADP+ 1-oxidoreductase (EC 1.1.1.49), encoded by Franean1_2073 or Franean1_7022 or MetaCyc_GHPI_2094_MONOMER or MetaCyc_GHPI_7057_MONOMER or MetaCyc_GHPI_7103_MONOMER.
- alpha-D-glucose 6-phosphate(2-) ⇌ beta-D-glucose 6-phosphate(2-) in the intracellular. alpha-D-Glucose 6-phosphate ketol-isomerase (EC 5.1.3.15, 5.3.1.9), encoded by Franean1_7286.
- H(+) + 2-dehydro-3-deoxy-6-phosphonato-D-gluconate(3-) + ADP ⇌ ATP + 2-dehydro-3-deoxy-D-gluconate in the intracellular. ATP:2-dehydro-3-deoxy-D-gluconate 6-phosphotransferase (EC 2.7.1.45), no gene assigned.
- D-glyceraldehyde 3-phosphate + acetaldehyde ⇌ 2-deoxy-D-ribofuranose 5-phosphate(2-) in the intracellular. 2-deoxy-D-ribose-5-phosphate acetaldehyde-lyase (D-glyceraldehyde-3-phosphate-forming) (EC 4.1.2.4), encoded by Franean1_5921 or MetaCyc_GHPI_5948_MONOMER.
- 2-deoxy-alpha-D-ribose 1-phosphate(2-) ⇌ 2-deoxy-D-ribofuranose 5-phosphate(2-) in the intracellular. 2-deoxy-D-ribose 1-phosphate 1,5-phosphomutase (EC 5.4.2.7), no gene assigned.
- sedoheptulose 7-phosphate(2-) + D-glyceraldehyde 3-phosphate ⇌ D-xylulose 5-phosphate(2-) + D-ribose 5-phosphate in the intracellular. Sedoheptulose-7-phosphate:D-glyceraldehyde-3-phosphate glycolaldehyde transferase (EC 2.2.1.1), encoded by Franean1_0406 or Franean1_0407 or Franean1_2123 or MetaCyc_GHPI_2144_MONOMER.
- H(+) + AMP + 5-phosphoribosyl diphosphate ⇌ ATP + D-ribose 5-phosphate in the intracellular. ATP:D-ribose-5-phosphate diphosphotransferase (EC 2.7.6.1), encoded by Franean1_0769 or MetaCyc_GHPI_779_MONOMER.
- D-ribulose 5-phosphate(2-) ⇌ D-ribose 5-phosphate in the intracellular. D-ribose-5-phosphate aldose-ketose-isomerase (EC 5.3.1.20, 5.3.1.6), encoded by Franean1_5303 or MetaCyc_GHPI_5326_MONOMER.
- alpha-D-ribose 1-phosphate(2-) ⇌ D-ribose 5-phosphate in the intracellular. D-Ribose 1,5-phosphomutase (EC 5.4.2.2, 5.4.2.7), encoded by Franean1_5250.
- D-xylulose 5-phosphate(2-) ⇌ D-ribulose 5-phosphate(2-) in the intracellular. D-Ribulose-5-phosphate 3-epimerase (EC 5.1.3.1), encoded by Franean1_1721 or Franean1_2833 or MetaCyc_GHPI_1737_MONOMER or MetaCyc_GHPI_2853_MONOMER.
- D-xylulose 5-phosphate(2-) + D-erythrose 4-phosphate(2-) ⇌ D-glyceraldehyde 3-phosphate + beta-D-fructofuranose 6-phosphate(2-) in the intracellular. D-Fructose 6-phosphate:D-glyceraldehyde-3-phosphate glycolaldehyde transferase (EC 2.2.1.1), encoded by Franean1_0406 or Franean1_0407 or Franean1_2123 or MetaCyc_GHPI_2144_MONOMER.
- D-erythrose 4-phosphate(2-) + beta-D-fructofuranose 6-phosphate(2-) ⇌ sedoheptulose 7-phosphate(2-) + D-glyceraldehyde 3-phosphate in the intracellular. sedoheptulose-7-phosphate:D-glyceraldehyde-3-phosphate glyceronetransferase (EC 2.2.1.2), encoded by Franean1_2074 or MetaCyc_GHPI_2095_MONOMER.
- H2O + acetyl phosphate(2-) + D-glyceraldehyde 3-phosphate ⇌ D-xylulose 5-phosphate(2-) + phosphate in the intracellular. D-Xylulose 5-phosphate D-glyceraldehyde-3-phosphate-lyase (adding phosphate; acetyl-phosphate-forming) (EC 4.1.2.22, 4.1.2.9), encoded by Franean1_1196 or Franean1_6931 or MetaCyc_GHPI_1214_MONOMER or MetaCyc_GHPI_6967_MONOMER.
- H(+) + D-fructofuranose 1,6-bisphosphate(4-) + ADP ⇌ ATP + beta-D-fructofuranose 6-phosphate(2-) in the intracellular. ATP:D-fructose-6-phosphate 1-phosphotransferase (EC 2.7.1.11), encoded by Franean1_1832 or Franean1_2426 or Franean1_0849 or MetaCyc_GHPI_1851_MONOMER or MetaCyc_GHPI_2447_MONOMER.
- H2O + D-fructofuranose 1,6-bisphosphate(4-) ⇌ beta-D-fructofuranose 6-phosphate(2-) + phosphate in the intracellular. D-Fructose-1,6-bisphosphate 1-phosphohydrolase (EC 3.1.3.11), encoded by Franean1_0849 or Franean1_1832 or Franean1_2426 or MetaCyc_GHPI_861_MONOMER.
- beta-D-fructofuranose 6-phosphate(2-) ⇌ alpha-D-glucose 6-phosphate(2-) in the intracellular. alpha-D-Glucose 6-phosphate ketol-isomerase (EC 5.3.1.9), encoded by Franean1_7286 or MetaCyc_GHPI_7322_MONOMER.
- H(+) + AMP + D-fructofuranose 1,6-bisphosphate(4-) ⇌ ADP + beta-D-fructofuranose 6-phosphate(2-) in the intracellular. ADP:D-fructose-6-phosphate 1-phosphotransferase (EC 2.7.1.146), encoded by Franean1_0849 or Franean1_1832 or Franean1_2426.